Organism: Deinococcus radiodurans R1 ATCC 13939 DSM 20539, genome GCF_000008565.1 (Deinococcota); 33 of 67 orthologous groups of one pathway present.

- DusA, tRNA-dihydrouridine synthase (COG0042; EC 1.3.1.91): DR_RS08670 (WP_010888333.1, 333 aa), DR_RS12550 (WP_227085963.1, 339 aa)
  (1) 5,6-dihydrouridine(20) in tRNA + NADP(+) = uridine(20) in tRNA + NADPH + H(+). (2) 5,6-dihydrouridine(20) in tRNA + NAD(+) = uridine(20) in tRNA + NADH + H(+)
- MiaA, tRNA A37 N6-isopentenylltransferase MiaA (COG0324; EC 2.5.1.75): DR_RS08630 (WP_010888325.1, 306 aa)
  adenosine(37) in tRNA + dimethylallyl diphosphate = N(6)-dimethylallyladenosine(37) in tRNA + diphosphate
- MiaB, tRNA A37 methylthiotransferase MiaB (COG0621; EC 2.8.4.3): DR_RS05940 (WP_027479611.1, 459 aa), DR_RS14540 (WP_010889448.1, 504 aa)
  N(6)-dimethylallyladenosine(37) in tRNA + (sulfur carrier)-SH + AH2 + 2 S-adenosyl-L-methionine = 2-methylsulfanyl-N(6)-dimethylallyladenosine(37) in tRNA + (sulfur carrier)-H + 5'-deoxyadenosine + L-methionine + A + S-adenosyl-L-homocysteine + 2 H(+)
- TsaB, tRNA A37 threonylcarbamoyladenosine modification protein TsaB (COG1214): DR_RS03905 (WP_010887402.1, 190 aa)
- TsaC, tRNA A37 threonylcarbamoyladenosine synthetase subunit TsaC/SUA5/YrdC (COG0009; EC 2.7.7.87): DR_RS09535 (WP_010888497.1, 230 aa)
  L-threonine + hydrogencarbonate + ATP = L-threonylcarbamoyladenylate + diphosphate + H2O
- TsaE, tRNA A37 threonylcarbamoyladenosine biosynthesis protein TsaE (COG0802): DR_RS12090 (WP_010888977.1, 148 aa)
- TrmB, tRNA G46 N7-methylase TrmB (COG0220; EC 2.1.1.33): DR_RS08580 (WP_010888315.1, 322 aa)
  guanosine(46) in tRNA + S-adenosyl-L-methionine = N(7)-methylguanosine(46) in tRNA + S-adenosyl-L-homocysteine
- TrmD, tRNA G37 N-methylase TrmD (COG0336; EC 2.1.1.228): DR_RS10300 (WP_010888644.1, 279 aa)
  guanosine(37) in tRNA + S-adenosyl-L-methionine = N(1)-methylguanosine(37) in tRNA + S-adenosyl-L-homocysteine + H(+)
- MnmA, tRNA U34 2-thiouridine synthase MnmA/TrmU, contains the PP-loop ATPase domain (COG0482; EC 2.8.1.13): DR_RS09000 (WP_027480311.1, 380 aa)
  S-sulfanyl-L-cysteinyl-[protein] + uridine(34) in tRNA + AH2 + ATP = 2-thiouridine(34) in tRNA + L-cysteinyl-[protein] + A + AMP + diphosphate + H(+)
- MnmC, tRNA U34 5-methylaminomethyl-2-thiouridine-forming methyltransferase MnmC (COG4121; EC 2.1.1.61): DR_RS08540 (WP_027479902.1, 231 aa)
  5-aminomethyl-2-thiouridine(34) in tRNA + S-adenosyl-L-methionine = 5-methylaminomethyl-2-thiouridine(34) in tRNA + S-adenosyl-L-homocysteine + H(+)
- MnmE, tRNA U34 5-carboxymethylaminomethyl modifying GTPase MnmE/TrmE (COG0486): DR_RS05235 (WP_010887659.1, 443 aa)
- MnmG, tRNA U34 5-carboxymethylaminomethyl modifying enzyme MnmG/GidA (COG0445): DR_RS00145 (WP_010886675.1, 600 aa), DR_RS08585 (WP_034350256.1, 248 aa)
- PcnB, tRNA nucleotidyltransferase/poly(A) polymerase (COG0617; EC 2.7.7.72): DR_RS05075 (WP_010887626.1, 374 aa), DR_RS06155 (WP_010887834.1, 434 aa), DR_RS15950 (WP_010884033.1, 413 aa)
  a tRNA precursor + 2 CTP + ATP = a tRNA with a 3' CCA end + 3 diphosphate
- QueA, S-adenosylmethionine:tRNA-ribosyltransferase-isomerase (queuine synthetase) (COG0809; EC 2.4.99.17): DR_RS08060 (WP_010888216.1, 362 aa)
  7-aminomethyl-7-carbaguanosine(34) in tRNA + S-adenosyl-L-methionine = epoxyqueuosine(34) in tRNA + adenine + L-methionine + 2 H(+)
- QueC, 7-cyano-7-deazaguanine synthase (queuosine biosynthesis) (COG0603; EC 6.3.4.20): DR_RS16215 (WP_010884099.1, 423 aa)
  7-carboxy-7-carbaguanine + NH4(+) + 2 ATP = 7-cyano-7-carbaguanine + 2 AMP + 2 diphosphate + 2 H(+)
- QueFC, NADPH-dependent 7-cyano-7-deazaguanine reductase QueF, C-terminal domain (COG0780; EC 1.7.1.13): DR_RS01970 (WP_010887026.1, 134 aa)
  7-aminomethyl-7-carbaguanine + 2 NADP(+) = 7-cyano-7-carbaguanine + 2 NADPH + 3 H(+)
- SpoU, tRNA G18 (ribose-2'-O)-methylase SpoU (COG0566; EC 2.1.1.34): DR_RS03865 (WP_010887393.1, 246 aa), DR_RS05245 (WP_010887660.1, 265 aa), DR_RS11365 (WP_010888841.1, 230 aa)
  guanosine(18) in tRNA + S-adenosyl-L-methionine = 2'-O-methylguanosine(18) in tRNA + S-adenosyl-L-homocysteine + H(+)
- TadA, tRNA(Arg) A34 adenosine deaminase TadA (COG0590; EC 3.5.4.33): DR_RS03135 (WP_010887248.1, 548 aa), DR_RS06230 (WP_164927960.1, 568 aa)
  adenosine(34) in tRNA + H2O + H(+) = inosine(34) in tRNA + NH4(+)
- RluF, tRNA(Tyr)-35 pseudouridylate synthase RluF (COG1187): DR_RS04630 (WP_010887541.1, 257 aa)
- Tgt, Queuine/archaeosine tRNA-ribosyltransferase (COG0343; EC 2.4.2.29): DR_RS13260 (WP_034350581.1, 385 aa)
  7-aminomethyl-7-carbaguanine + guanosine(34) in tRNA = 7-aminomethyl-7-carbaguanosine(34) in tRNA + guanine
- TilS, tRNA(Ile)-lysidine synthase TilS/MesJ or tRNA-C32 2-thiocytidine synthase TtcA (COG0037; EC 6.3.4.19;EC 2.8.1.-): DR_RS02475 (WP_010887125.1, 299 aa), DR_RS06230 (WP_164927960.1, 568 aa)
  cytidine(34) in tRNA(Ile2) + L-lysine + ATP = lysidine(34) in tRNA(Ile2) + AMP + diphosphate + H(+)
- Trm4, tRNA-C34 or C48 C5-methylase Trm4/Trm9 (COG0144; EC:2.1.1.229;EC 2.1.1.-): DR_RS11115 (WP_027479925.1, 416 aa)
  5-(carboxymethyl)uridine(34) in tRNA + S-adenosyl-L-methionine = 5-(2-methoxy-2-oxoethyl)uridine(34) in tRNA + S-adenosyl-L-homocysteine
- TrmFO, Folate-dependent tRNA-U54 methylase TrmFO/GidA (COG1206; EC 2.1.1.74): DR_RS01070 (WP_034350703.1, 465 aa)
  (1) uridine(54) in tRNA + (6R)-5,10-methylene-5,6,7,8-tetrahydrofolate + NADH + H(+) = 5-methyluridine(54) in tRNA + (6S)-5,6,7,8-tetrahydrofolate + NAD(+). (2) uridine(54) in tRNA + (6R)-5,10-methylene-5,6,7,8-tetrahydrofolate + NADPH + H(+) = 5-methyluridine(54) in tRNA + (6S)-5,6,7,8-tetrahydrofolate + NADP(+)
- TrmJ, tRNA-C32,U32 (ribose-2'-O)-methylase TrmJ or a related methyltransferase (COG0565; EC 2.1.1.200): DR_RS02990 (WP_010887221.1, 255 aa)
  (1) cytidine(32) in tRNA + S-adenosyl-L-methionine = 2'-O-methylcytidine(32) in tRNA + S-adenosyl-L-homocysteine + H(+). (2) uridine(32) in tRNA + S-adenosyl-L-methionine = 2'-O-methyluridine(32) in tRNA + S-adenosyl-L-homocysteine + H(+)
- CmoB, tRNA-U34 carboxymethyltransferase CmoB (COG0500; EC 2.5.1.-): DR_RS02415 (WP_010887113.1, 223 aa)
- CmoM, tRNA-U34 5-carboxymethoxyuridine methylase CmoM (COG2227; EC:2.1.1.-): DR_RS02225 (WP_010887076.1, 239 aa), DR_RS05560 (WP_027479631.1, 246 aa), DR_RS08560 (WP_010888311.1, 305 aa), DR_RS08575 (WP_010888314.1, 249 aa), DR_RS15230 (WP_010889586.1, 236 aa)
- TapT, tRNA-U47 aminocarboxypropyltransferase TapT (COG1187; EC:2.5.1.25): DR_RS04630 (WP_010887541.1, 257 aa)
  a uridine in tRNA + S-adenosyl-L-methionine = a 3-[(3S)-3-amino-3-carboxypropyl]uridine in tRNA + S-methyl-5'-thioadenosine + H(+)
- TrmK, tRNA-A22 N1-methylase (COG2384; EC 2.1.1.217): DR_RS01435 (WP_010886921.1, 225 aa)
  adenosine(22) in tRNA + S-adenosyl-L-methionine = N(1)-methyladenosine(22) in tRNA + S-adenosyl-L-homocysteine + H(+)
- TrmL, tRNA(Leu) C34 or U34 (ribose-2'-O)-methylase TrmL, contains SPOUT domain (COG0219; EC 2.1.1.207): DR_RS01185 (WP_010886877.1, 158 aa)
  (1) cytidine(34) in tRNA + S-adenosyl-L-methionine = 2'-O-methylcytidine(34) in tRNA + S-adenosyl-L-homocysteine + H(+). (2) 5-carboxymethylaminomethyluridine(34) in tRNA(Leu) + S-adenosyl-L-methionine = 5-carboxymethylaminomethyl-2'-O-methyluridine(34) in tRNA(Leu) + S-adenosyl-L-homocysteine + H(+)
- TrmR, tRNA 5-hydroxyU34 O-methylase TrmR/YrrM (COG4122; EC 2.1.1.-): DR_RS03135 (WP_010887248.1, 548 aa)
- Trm14, tRNA-G6 N2-methylase Trm14 (COG0116; EC 2.1.1.256): DR_RS08525 (WP_010888304.1, 372 aa)
  guanosine(6) in tRNA + S-adenosyl-L-methionine = N(2)-methylguanosine(6) in tRNA + S-adenosyl-L-homocysteine + H(+)
- TruA, tRNA-U38,U39,U40 pseudouridine synthase TruA (COG0101; EC 5.4.99.12): DR_RS11770 (WP_010888918.1, 280 aa)
  uridine(38/39/40) in tRNA = pseudouridine(38/39/40) in tRNA
- TruB, tRNA-U55 pseudouridine synthase TruB (COG0130; EC 5.4.99.25): DR_RS06815 (WP_010887965.1, 308 aa)
  uridine(55) in tRNA = pseudouridine(55) in tRNA
Not found in this genome: MiaE (COG4445), TsaD (COG0533), TcdA (COG1179), Bud32 (COG3642), Pcc1 (COG2892), Trm11 (COG1041), QueD (COG0720), QueE (COG0602), QueG (COG1600), CCA1 (COG1746), Cgi121 (COG1617), Gcd14 (COG2519), Pus10 (COG1258), SEN2 (COG1676), SelU (COG2603), Tan1 (COG1818), Thg1 (COG4021), TiaS (COG1571), TmcA (COG1444), TmcAL (COG1323), Trl1 (COG5324), Trm5 (COG2520), Trm7 (COG0293), TrmA (COG2265), Dcm (COG0270), TrmN6 (COG4123), TrmO (COG1720), TrmY (COG1901), Trm1 (COG1867), Trm10 (COG2419), TruD (COG0585), Tyw1 (COG0731), Tyw3 (COG1590),  (COG2117)

Pathway or system: tRNA modification.
